L-rhamnose degradation in Lacticaseibacillus pantheris DSM 15945 = JCM 12539 = NBRC 106106

Class: Carbohydrate degradation. Proteins placed by automatic annotation (unreviewed entries).

Sub-pathway: glycerone phosphate from L-rhamnose
Step 1 of 3: L-rhamnose isomerase (EC 5.3.1.14). Genes: rhaA (FC50_GL002137, A0A0R1U488)
  L-rhamnopyranose = L-rhamnulose [RHEA:23160]
Step 2 of 3: rhamnulokinase (EC 2.7.1.5). Genes: rhaB (FC50_GL002139, A0A0R1U3I3)
  L-rhamnulose + ATP = L-rhamnulose 1-phosphate + ADP + H(+) [RHEA:20117]
Step 3 of 3: rhamnulose-1-phosphate aldolase (EC 4.1.2.19). Genes: rhaD (FC50_GL002136, A0A0R1U3H0)
  L-rhamnulose 1-phosphate = (S)-lactaldehyde + dihydroxyacetone phosphate [RHEA:19689]
